Organism: Populus trichocarpa
Source: PlantRegMap
Method: promoter scan with the factor's binding motif, no further support

Genes with the motif in their promoter (786):
Potri.001G025700, Potri.001G029700, Potri.001G043300, Potri.001G049000, Potri.001G053300, Potri.001G065700, Potri.001G069900, Potri.001G074200, Potri.001G076000, Potri.001G076300, Potri.001G087900, Potri.001G097000, Potri.001G109800, Potri.001G116300, Potri.001G127800, Potri.001G132000, Potri.001G147600, Potri.001G147900, Potri.001G149100, Potri.001G151400, Potri.001G156400, Potri.001G158500, Potri.001G163400, Potri.001G165500, Potri.001G166200,
Potri.001G177700, Potri.001G188000, Potri.001G194900, Potri.001G195400, Potri.001G211300, Potri.001G216100, Potri.001G217100, Potri.001G250500, Potri.001G254100, Potri.001G260900, Potri.001G266700, Potri.001G269700, Potri.001G272400, Potri.001G276100, Potri.001G279800, Potri.001G304000, Potri.001G304100, Potri.001G306000, Potri.001G309400, Potri.001G322000, Potri.001G323100, Potri.001G325300, Potri.001G327300, Potri.001G329900, Potri.001G335400,
Potri.001G339800, Potri.001G346100, Potri.001G346700, Potri.001G348500, Potri.001G352100, Potri.001G356900, Potri.001G360200, Potri.001G372500, Potri.001G379000, Potri.001G379300, Potri.001G382600, Potri.001G383000, Potri.001G383400, Potri.001G386300, Potri.001G387300, Potri.001G397400, Potri.001G398900, Potri.001G400700, Potri.001G401600, Potri.001G406300, Potri.001G416000, Potri.001G419700, Potri.001G430100, Potri.001G432100, Potri.001G433400,
Potri.001G435400, Potri.001G438700, Potri.001G442700, Potri.001G444400, Potri.001G444900, Potri.001G445600, Potri.001G456500, Potri.001G457200, Potri.001G461800, Potri.001G463800, Potri.002G001400, Potri.002G005300, Potri.002G018900, Potri.002G024000, Potri.002G032500, Potri.002G035200, Potri.002G037200, Potri.002G042200, Potri.002G043400, Potri.002G047900, Potri.002G050700, Potri.002G058300, Potri.002G060400, Potri.002G060500, Potri.002G063900,
Potri.002G069300, Potri.002G072600, Potri.002G072700, Potri.002G073300, Potri.002G095200, Potri.002G095400, Potri.002G101700, Potri.002G112000, Potri.002G112500, Potri.002G113600, Potri.002G117100, Potri.002G119000, Potri.002G131700, Potri.002G135600, Potri.002G142300, Potri.002G143700, Potri.002G152300, Potri.002G159300, Potri.002G161200, Potri.002G163100, Potri.002G166800, Potri.002G168800, Potri.002G182300, Potri.002G183600, Potri.002G188700,
Potri.002G195000, Potri.002G204600, Potri.002G209500, Potri.002G209600, Potri.002G215100, Potri.002G220200, Potri.002G226000, Potri.002G238100, Potri.002G252000, Potri.002G261300, Potri.003G001300, Potri.003G001500, Potri.003G002300, Potri.003G005600, Potri.003G018500, Potri.003G021000, Potri.003G022900, Potri.003G024700, Potri.003G027400, Potri.003G031300, Potri.003G035600, Potri.003G038200, Potri.003G038400, Potri.003G060000, Potri.003G070700,
Potri.003G071600, Potri.003G072400, Potri.003G074500, Potri.003G078400, Potri.003G087000, Potri.003G089800, Potri.003G099800, Potri.003G100400, Potri.003G104800, Potri.003G108600, Potri.003G110500, Potri.003G114400, Potri.003G119500, Potri.003G125300, Potri.003G132000, Potri.003G140600, Potri.003G149400, Potri.003G150800, Potri.003G158800, Potri.003G165300, Potri.003G172100, Potri.003G173900, Potri.003G189400, Potri.003G190600, Potri.003G197900,
Potri.003G198000, Potri.003G198200, Potri.003G200000, Potri.003G207800, Potri.003G213000, Potri.003G215900, Potri.003G219500, Potri.003G219600, Potri.003G221800, Potri.004G022400, Potri.004G029500, Potri.004G032200, Potri.004G034200, Potri.004G036400, Potri.004G041300, Potri.004G047600, Potri.004G061100, Potri.004G064200, Potri.004G066500, Potri.004G072900, Potri.004G077800, Potri.004G083300, Potri.004G088400, Potri.004G094300, Potri.004G096700,
Potri.004G102000, Potri.004G106500, Potri.004G114000, Potri.004G116800, Potri.004G126200, Potri.004G128200, Potri.004G130200, Potri.004G146400, Potri.004G146800, Potri.004G149600, Potri.004G155300, Potri.004G156000, Potri.004G159000, Potri.004G175900, Potri.004G176700, Potri.004G189500, Potri.004G190700, Potri.004G195900, Potri.004G201700, Potri.004G207800, Potri.004G208600, Potri.004G208800, Potri.004G209400, Potri.004G209500, Potri.004G210000,
Potri.004G213900, Potri.004G214900, Potri.004G237000, Potri.005G009400, Potri.005G016600, Potri.005G018400, Potri.005G018600, Potri.005G037900, Potri.005G039100, Potri.005G054000, Potri.005G078000, Potri.005G084400, Potri.005G096300, Potri.005G099800, Potri.005G105100, Potri.005G105500, Potri.005G105800, Potri.005G108400, Potri.005G117800, Potri.005G126700, Potri.005G127600, Potri.005G130700, Potri.005G135700, Potri.005G144800, Potri.005G158500,
Potri.005G163800, Potri.005G170900, Potri.005G171200, Potri.005G179400, Potri.005G180100, Potri.005G180300, Potri.005G184000, Potri.005G185100, Potri.005G187300, Potri.005G191900, Potri.005G203100, Potri.005G205400, Potri.005G211000, Potri.005G213300, Potri.005G240300, Potri.005G248000, Potri.005G258400, Potri.005G260400, Potri.006G010600, Potri.006G021800, Potri.006G022300, Potri.006G025600, Potri.006G027700, Potri.006G029900, Potri.006G041900,
Potri.006G042000, Potri.006G045200, Potri.006G046000, Potri.006G071000, Potri.006G082100, Potri.006G085800, Potri.006G086000, Potri.006G087500, Potri.006G103100, Potri.006G104800, Potri.006G117700, Potri.006G127900, Potri.006G130200, Potri.006G148200, Potri.006G150600, Potri.006G154200, Potri.006G155200, Potri.006G158900, Potri.006G164500, Potri.006G164800, Potri.006G167700, Potri.006G168000, Potri.006G173600, Potri.006G175200, Potri.006G179200,
Potri.006G185800, Potri.006G190800, Potri.006G214600, Potri.006G215900, Potri.006G218700, Potri.006G218800, Potri.006G219100, Potri.006G219800, Potri.006G221900, Potri.006G222000, Potri.006G229300, Potri.006G231200, Potri.006G239700, Potri.006G239800, Potri.006G241100, Potri.006G246500, Potri.006G254100, Potri.006G255400, Potri.006G256900, Potri.006G258600, Potri.006G269000, Potri.006G277700, Potri.007G001200, Potri.007G003600, Potri.007G006200,
Potri.007G009200, Potri.007G012500, Potri.007G015000, Potri.007G016300, Potri.007G016800, Potri.007G033700, Potri.007G046800, Potri.007G048600, Potri.007G057600, Potri.007G059600, Potri.007G060000, Potri.007G064600, Potri.007G065900, Potri.007G073800, Potri.007G074100, Potri.007G090700, Potri.007G094400, Potri.007G098900, Potri.007G103900, Potri.007G104600, Potri.007G108800, Potri.007G111200, Potri.007G125300, Potri.007G129700, Potri.007G142700,
Potri.007G144600, Potri.007G145100, Potri.008G002800, Potri.008G017000, Potri.008G018600, Potri.008G021800, Potri.008G045100, Potri.008G052900, Potri.008G058100, Potri.008G059500, Potri.008G071700, Potri.008G072100, Potri.008G074500, Potri.008G099600, Potri.008G115800, Potri.008G132900, Potri.008G133700, Potri.008G134400, Potri.008G136000, Potri.008G162100, Potri.008G162500, Potri.008G164300, Potri.008G176000, Potri.008G177200, Potri.008G180100,
Potri.008G186200, Potri.008G187600, Potri.008G198000, Potri.008G206700, Potri.008G214900, Potri.008G222600, Potri.009G006400, Potri.009G014000, Potri.009G016200, Potri.009G018000, Potri.009G022400, Potri.009G024500, Potri.009G032400, Potri.009G033000, Potri.009G033800, Potri.009G044000, Potri.009G057900, Potri.009G082800, Potri.009G093300, Potri.009G093800, Potri.009G097500, Potri.009G130600, Potri.009G142700, Potri.009G143500, Potri.009G155200,
Potri.009G170000, Potri.009G170400, Potri.010G001800, Potri.010G019500, Potri.010G020100, Potri.010G020800, Potri.010G022200, Potri.010G025600, Potri.010G029100, Potri.010G037000, Potri.010G043100, Potri.010G054900, Potri.010G055800, Potri.010G067000, Potri.010G089200, Potri.010G091800, Potri.010G091900, Potri.010G092500, Potri.010G092600, Potri.010G094900, Potri.010G095000, Potri.010G101400, Potri.010G107400, Potri.010G107900, Potri.010G117700,
Potri.010G130200, Potri.010G131100, Potri.010G134000, Potri.010G139400, Potri.010G142800, Potri.010G148000, Potri.010G156800, Potri.010G164300, Potri.010G166100, Potri.010G169400, Potri.010G177900, Potri.010G178000, Potri.010G181900, Potri.010G206900, Potri.010G228100, Potri.010G236200, Potri.010G237900, Potri.010G242500, Potri.010G244400, Potri.010G244800, Potri.010G247300, Potri.010G251900, Potri.011G012800, Potri.011G036200, Potri.011G039300,
Potri.011G039400, Potri.011G041700, Potri.011G042200, Potri.011G043200, Potri.011G051700, Potri.011G052200, Potri.011G060500, Potri.011G068500, Potri.011G071800, Potri.011G075400, Potri.011G075800, Potri.011G080300, Potri.011G081000, Potri.011G081100, Potri.011G082600, Potri.011G084600, Potri.011G092100, Potri.011G095300, Potri.011G098400, Potri.011G110000, Potri.011G110500, Potri.011G116500, Potri.011G120500, Potri.011G120700, Potri.011G122100,
Potri.011G122500, Potri.011G129500, Potri.011G132000, Potri.011G132900, Potri.011G135000, Potri.011G138200, Potri.011G152600, Potri.011G161500, Potri.011G167300, Potri.011G169200, Potri.012G005400, Potri.012G011100, Potri.012G018100, Potri.012G019500, Potri.012G019900, Potri.012G028900, Potri.012G029800, Potri.012G054000, Potri.012G055600, Potri.012G056000, Potri.012G065200, Potri.012G065400, Potri.012G076500, Potri.012G077600, Potri.012G078500,
Potri.012G079200, Potri.012G079600, Potri.012G087900, Potri.012G088900, Potri.012G091700, Potri.012G091900, Potri.012G099500, Potri.012G102300, Potri.012G102700, Potri.012G119100, Potri.012G120700, Potri.012G121200, Potri.012G128000, Potri.012G133500, Potri.012G136700, Potri.013G020100, Potri.013G021300, Potri.013G022000, Potri.013G023000, Potri.013G023700, Potri.013G033800, Potri.013G037100, Potri.013G038100, Potri.013G062400, Potri.013G069400,
Potri.013G072900, Potri.013G075200, Potri.013G076500, Potri.013G082900, Potri.013G086000, Potri.013G086100, Potri.013G086300, Potri.013G091500, Potri.013G094300, Potri.013G096400, Potri.013G098000, Potri.013G098100, Potri.013G105300, Potri.013G109700, Potri.013G111900, Potri.013G117500, Potri.013G122700, Potri.013G154200, Potri.014G006200, Potri.014G006700, Potri.014G008300, Potri.014G016700, Potri.014G037400, Potri.014G037600, Potri.014G037700,
Potri.014G045400, Potri.014G049500, Potri.014G064100, Potri.014G064300, Potri.014G073300, Potri.014G074500, Potri.014G077300, Potri.014G088500, Potri.014G095200, Potri.014G102100, Potri.014G106100, Potri.014G112300, Potri.014G117500, Potri.014G121600, Potri.014G123500, Potri.014G129000, Potri.014G148500, Potri.014G162900, Potri.014G164600, Potri.014G166300, Potri.014G166400, Potri.014G167300, Potri.014G170000, Potri.014G173800, Potri.014G177800,
Potri.014G179100, Potri.014G193800, Potri.015G000100, Potri.015G000900, Potri.015G006000, Potri.015G012100, Potri.015G018400, Potri.015G019400, Potri.015G020600, Potri.015G026100, Potri.015G027900, Potri.015G032500, Potri.015G033300, Potri.015G040200, Potri.015G059000, Potri.015G059400, Potri.015G061000, Potri.015G063800, Potri.015G064500, Potri.015G068100, Potri.015G069000, Potri.015G069400, Potri.015G072100, Potri.015G073800, Potri.015G074700,
Potri.015G075200, Potri.015G077100, Potri.015G079100, Potri.015G082300, Potri.015G083600, Potri.015G087000, Potri.015G093100, Potri.015G098700, Potri.015G100500, Potri.015G101100, Potri.015G118900, Potri.015G134200, Potri.015G137500, Potri.015G141600, Potri.015G145300, Potri.015G145400, Potri.016G003100, Potri.016G006100, Potri.016G006600, Potri.016G016700, Potri.016G019700, Potri.016G034300, Potri.016G038600, Potri.016G041000, Potri.016G041200,
Potri.016G041600, Potri.016G042500, Potri.016G053400, Potri.016G053700, Potri.016G054800, Potri.016G061400, Potri.016G064800, Potri.016G071400, Potri.016G077000, Potri.016G077400, Potri.016G079200, Potri.016G093800, Potri.016G095400, Potri.016G100100, Potri.016G105600, Potri.016G118600, Potri.016G125000, Potri.016G126200, Potri.016G130500, Potri.016G139200, Potri.016G143900, Potri.016G144000, Potri.016G144100, Potri.017G000600, Potri.017G001900,
Potri.017G012400, Potri.017G023600, Potri.017G023700, Potri.017G023800, Potri.017G029700, Potri.017G042900, Potri.017G046700, Potri.017G048600, Potri.017G050600, Potri.017G052700, Potri.017G052800, Potri.017G061600, Potri.017G061900, Potri.017G062800, Potri.017G063200, Potri.017G069400, Potri.017G071800, Potri.017G072000, Potri.017G089700, Potri.017G096100, Potri.017G096200, Potri.017G098000, Potri.017G104400, Potri.017G104700, Potri.017G105000,
Potri.017G105100, Potri.017G105200, Potri.017G113700, Potri.017G128800, Potri.017G129400, Potri.017G130500, Potri.017G144800, Potri.017G155300, Potri.018G012400, Potri.018G014100, Potri.018G018300, Potri.018G027500, Potri.018G030200, Potri.018G030800, Potri.018G034800, Potri.018G038100, Potri.018G049700, Potri.018G050600, Potri.018G054600, Potri.018G058700, Potri.018G065500, Potri.018G072600, Potri.018G082400, Potri.018G083000, Potri.018G087500,
Potri.018G088300, Potri.018G090000, Potri.018G099500, Potri.018G100800, Potri.018G110900, Potri.018G111400, Potri.018G112200, Potri.018G120600, Potri.018G130600, Potri.018G131400, Potri.018G133600, Potri.018G134400, Potri.018G138100, Potri.019G003500, Potri.019G006500, Potri.019G010100, Potri.019G015100, Potri.019G025300, Potri.019G035200, Potri.019G045000, Potri.019G047700, Potri.019G051500, Potri.019G058000, Potri.019G058100, Potri.019G061200,
Potri.019G062300, Potri.019G064700, Potri.019G067800, Potri.019G076400, Potri.019G076900, Potri.019G077200, Potri.019G079400, Potri.019G089000, Potri.019G093900, Potri.019G094000, Potri.019G094100, Potri.019G096100, Potri.019G098000, Potri.019G098700, Potri.019G100600, Potri.019G114900, Potri.019G118000, Potri.019G119200, Potri.019G119700, Potri.019G126900, Potri.019G128400, Potri.019G130500, Potri.019G130600, Potri.T004500, Potri.T005600,
Potri.T009900, Potri.T010300, Potri.T032600, Potri.T037900, Potri.T040100, Potri.T050800, Potri.T052300, Potri.T053500, Potri.T057600, Potri.T062900, Potri.T064500, Potri.T067000, Potri.T073700, Potri.T078100, Potri.T085900, Potri.T087900, Potri.T089100, Potri.T102500, Potri.T107100, Potri.T109500, Potri.T124900, Potri.T125900, Potri.T129000, Potri.T129400, Potri.T132100,
Potri.T142700, Potri.T145500, Potri.T148500, Potri.T152300, Potri.T154000, Potri.T156500, Potri.T159700, Potri.T163300, Potri.T167600, Potri.T176500, Potri.T178900

Regulon: Potri.008G064200 targets
